Pathway: Arginine biosynthesis - Thermodesulfobacterium geofontis
KEGG pathway top00220
Organism: Thermodesulfobacterium geofontis (Prokaryotes > Bacteria > Thermodesulfobacteriota > Thermodesulfobacterium)
Genes are placed on KEGG's reference pathway by orthology. The organism may not use every step.
Class: Metabolism > Amino acid metabolism

[Ornithine biosynthesis, glutamate => ornithine (module M00028, complete in this genome)]
(1) L-Glutamate => N-Acetyl-L-glutamate. Acetyl-CoA + L-Glutamate <=> CoA + N-Acetyl-L-glutamate (R00259, EC 2.3.1.1). Catalysed by amino-acid N-acetyltransferase: TOPB45_1526; glutamate N-acetyltransferase / amino-acid N-acetyltransferase: TOPB45_0529.
(2) N-Acetyl-L-glutamate => N-Acetyl-L-glutamate 5-phosphate. ATP + N-Acetyl-L-glutamate <=> ADP + N-Acetyl-L-glutamate 5-phosphate (R02649, EC 2.7.2.8). Catalysed by acetylglutamate kinase: TOPB45_1036.
(3) N-Acetyl-L-glutamate 5-phosphate => N-Acetyl-L-glutamate 5-semialdehyde. N-Acetyl-L-glutamate 5-semialdehyde + Orthophosphate + NADP+ <=> N-Acetyl-L-glutamate 5-phosphate + NADPH + H+ (R03443, EC 1.2.1.38). Catalysed by N-acetyl-gamma-glutamyl-phosphate reductase: TOPB45_0717.
(4) N-Acetyl-L-glutamate 5-semialdehyde => N-Acetylornithine. N-Acetylornithine + 2-Oxoglutarate <=> N-Acetyl-L-glutamate 5-semialdehyde + L-Glutamate (R02283, EC 2.6.1.11). Catalysed by acetylornithine/N-succinyldiaminopimelate aminotransferase: TOPB45_0138.
(5) N-Acetylornithine => L-Ornithine. N-Acetylornithine + H2O <=> Acetate + L-Ornithine (R00669, EC 3.5.1.16). Catalysed by acetylornithine deacetylase: TOPB45_1218. Alternatively: N-Acetylornithine + L-Glutamate <=> L-Ornithine + N-Acetyl-L-glutamate (R02282, EC 2.3.1.35). Catalysed by glutamate N-acetyltransferase / amino-acid N-acetyltransferase: TOPB45_0529.

[Arginine biosynthesis, ornithine => arginine (module M00844, complete in this genome)]
(1) Carbamoyl phosphate + L-Ornithine => L-Citrulline. Carbamoyl phosphate + L-Ornithine <=> Orthophosphate + L-Citrulline (R01398, EC 2.1.3.3). Catalysed by ornithine carbamoyltransferase: TOPB45_1632.
(2) L-Citrulline + L-Aspartate => N-(L-Arginino)succinate. ATP + L-Citrulline + L-Aspartate <=> AMP + Diphosphate + N-(L-Arginino)succinate (R01954, EC 6.3.4.5). Catalysed by argininosuccinate synthase: TOPB45_0486.
(3) N-(L-Arginino)succinate => L-Arginine + Fumarate. N-(L-Arginino)succinate <=> Fumarate + L-Arginine (R01086, EC 4.3.2.1). Catalysed by argininosuccinate lyase: TOPB45_1620.

[Ornithine-ammonia cycle (module M00978, partly present)]
(1) Ammonia => L-Glutamine. ATP + L-Glutamate + Ammonia <=> ADP + Orthophosphate + L-Glutamine (R00253, EC 6.3.1.2). Catalysed by glutamine synthetase: TOPB45_1257.
(2) L-Glutamine => Carbamoyl phosphate. 2 ATP + L-Glutamine + HCO3- + H2O <=> 2 ADP + Orthophosphate + L-Glutamate + Carbamoyl phosphate (R00575, EC 6.3.5.5). Catalysed by carbamoyl-phosphate synthase large subunit: TOPB45_1276; carbamoyl-phosphate synthase small subunit: TOPB45_0533.
(3) Carbamoyl phosphate => L-Citrulline. Reaction R01398 (TOPB45_1632), as in step 1 of module M00844.
(4) L-Citrulline => N-(L-Arginino)succinate. Reaction R01954 (TOPB45_0486), as in step 2 of module M00844.
(5) N-(L-Arginino)succinate => L-Arginine. Reaction R01086 (TOPB45_1620), as in step 3 of module M00844.
(6) L-Arginine => CO2 + Ammonia. Reaction R13308. No gene is listed for this step.

[Further reactions]
  N-Acetyl-L-citrulline => L-Citrulline. N-Acetyl-L-citrulline + H2O <=> Acetate + L-Citrulline (R09107, EC 3.5.1.16). Catalysed by acetylornithine deacetylase: TOPB45_1218.
  L-Glutamine => Ammonia. L-Glutamine + H2O <=> L-Glutamate + Ammonia (R00256, EC 3.5.1.2, 6.3.5.5). Catalysed by carbamoyl-phosphate synthase large subunit: TOPB45_1276; carbamoyl-phosphate synthase small subunit: TOPB45_0533; phosphoribosylformylglycinamidine synthase subunit PurQ / glutaminase: TOPB45_0067.
  2-Oxoglutarate => L-Glutamate. L-Alanine + 2-Oxoglutarate <=> Pyruvate + L-Glutamate (R00258, EC 2.6.1.2). Catalysed by alanine-synthesizing transaminase: TOPB45_1561.
  2-Oxoglutarate => L-Glutamate. L-Aspartate + 2-Oxoglutarate <=> Oxaloacetate + L-Glutamate (R00355, EC 2.6.1.1). Catalysed by aspartate aminotransferase: TOPB45_0681; aspartate aminotransferase: TOPB45_1216.

[Modules complete in this genome]
  Ornithine biosynthesis, glutamate => ornithine (M00028)
  Arginine biosynthesis, ornithine => arginine (M00844)
